Homologous recombination - Ferrigenium straubiae
KEGG pathway fst03440
Organism: Ferrigenium straubiae (Prokaryotes > Bacteria > Betaproteobacteria > Ferrigenium)
Genes are placed on KEGG's reference pathway by orthology. The organism may not use every step.
Only part of this genome's gene assignments is listed here.
Class: Genetic Information Processing > Replication and repair

Homologous recombination (HR) is essential for the accurate repair of DNA double-strand breaks (DSBs), potentially lethal lesions. HR takes place in the late S-G2 phase of the cell cycle and involves the generation of a single-stranded region of DNA, followed by strand invasion, formation of a Holliday junction, DNA synthesis using the intact strand as a template, branch migration and resolution. It is investigated that RecA/Rad51 family proteins play a central role. The breast cancer susceptibility protein Brca2 and the RecQ helicase BLM (Bloom syndrome mutated) are tumor suppressors that maintain genome integrity, at least in part, through HR.

Genes:
recG (ACRRNM_07780): ATP-dependent DNA helicase RecG [K03655; EC 5.6.2.4]
